RNA biosynthesis > transcriptional regulation > transcriptional repression > transcriptional co-repressor (TPL/TPR)
Arabidopsis thaliana, MapMan bin assignment (PLAZA 5.0)

Identifier: 15.5.51.1
Parent bin: RNA biosynthesis > transcriptional regulation > transcriptional repression

Genes assigned to this bin (5):
- TPL (Transducin family protein / WD-40 repeat family protein)
- TPR1
- TPR2
- TPR3
- WSIP2 (WUS-interacting protein 2)
